pyruvate decarboxylation to acetyl CoA III

Organism: Solanum lycopersicum
Source: TomatoCyc table of 20230103 (computationally predicted pathway/genome database)

Identifier: PWY-8275
Synonyms: acetyl-CoA biosynthesis III
Pathway class: Acetyl-CoA Biosynthesis
Linked pathways: citrate -> TCA cycle I (prokaryotic); acetyl-CoA -> TCA cycle; pyruvate -> Entner-Doudoroff Pathways -> Glycolysis
Evidence in the reference record: experimental

Reactions in order:
1. pyruvate + coenzyme A + 2 oxidized ferredoxin [iron-sulfur] cluster <=> acetyl-CoA + CO2 + 2 reduced ferredoxin [iron-sulfur] cluster + H+ (EC 1.2.7.1; PYRUFLAVREDUCT-RXN)
   enzyme: pyruvate:ferredoxin oxidoreductase, encoded by Solyc12g099270.2

Genes (1): Solyc12g099270
